Organism: Homo sapiens
Source: HumanCyc 17.1
This pathway was predicted computationally in this organism.

Reactions in order:
1. glutathione + 4-hydroxy-2-nonenal => 4-hydroxy-2-nonenal-glutathione conjugate (EC 2.5.1.18)
   enzyme: glutathione-4-hydroxy-2-nonenal S-transferase, encoded by GSTA1. Note: Glutathione S-transferases constitute a large family of enzymes which catalyze the addition of glutathione to endogenous or xenobiotic, often toxic electrophilic chemicals. Eukaryotic glutathione S-transferases usually mediate the inactivation, degradation or excretion of a wide range of compounds by formation of the corresponding glutathione conjugates [PMID 11695986]. Different classes of GSTs have been defined (α, μ, π, θ, σ, ξ and ω in mammals, φ and τ in plants, δ in insects and β in bacteria), based mainly on sequence analysis [PMID 9045797]. In addition to the conjugation reactions, certain GST isozymes can catalyze the reduction of cellular peroxides, mainly fatty acid hydroperoxides [PMID 1027438]. In humans, this anti-peroxide activity is predominantly associated with the cationic GSTs, which belong to the Α class [PMID 11279091]. The bulk of the class Α GST activity is exhibited by cytosolic isoforms, like GSTA1, A2, A3, and A4. These forms exist as homodimers or heterodimers of subunits ranging from 24.5 to 28.5 kDa. G-10221 and G-10222 are found in three different forms - a homodimer of the G-10221 gene product, a homodimer of the G-10222 gene product, and a heterodimer composed of one subunit of each kind [PMID 8431482].
   enzyme: Glutathione S-transferase A3, encoded by GSTA3; located in cytoplasm
   enzyme: glutathione S-transferase, gene not recorded
   enzyme: Glutathione S-transferase P, encoded by GSTP1
   enzyme: glutathione S-transferase A3-3, encoded by GSTA3
   enzyme: Glutathione S-transferase A4, encoded by GSTA4
   enzyme: Glutathione S-transferase A5, encoded by GSTA5
2. 4-hydroxy-2-nonenal-glutathione conjugate + H2O => 4-hydroxy-2-nonenal-[Cys-Gly] conjugate + L-glutamate (EC 3.4.19.9)
   no enzyme is linked to this step in the database
3. 4-hydroxy-2-nonenal-[Cys-Gly] conjugate + H2O => glycine + 4-hydroxy-2-nonenal-[L-Cys] conjugate (EC 3.4.11.2)
   no enzyme is linked to this step in the database
4. acetyl-CoA + 4-hydroxy-2-nonenal-[L-Cys] conjugate => H+ + coenzyme A + 4-hydroxy-2-nonenal-N-acetyl-L-cysteine (EC 2.3.1.80)
   no enzyme is linked to this step in the database

Genes (8): GSTA1, GSTA3, GSTP1, GSTA4, GSTA5, GGT1, GGT5, NAT8

This is the pathway 4-hydroxy-2-nonenal detoxification

Identifier: PWY-7112
Pathway class: Detoxification
Evidence: computational
